Organism: Rattus norvegicus (translated from human by orthology)
Evidence: text mining, prediction, high-throughput screens or automatic expansion of pathway diagrams; not curated as such by hand

Text-mined or predicted regulation:
- Transcription factors without a cited paper, each regulates transcription of [this gene product]: A0A0G2JXN7, A6JIQ4, Batf, Bcl11a, Ebf1, Ep300, Jund, Mef2a, Nfkb1, Pax5, Rad21, Rxra, Spi1, Tcf12 [ENCODE-distal]; A0A8I5ZMQ8, Egr1, Foxa1, Gata2, Gata3, Hnf4a, Prdm14, Tfap2c, Tp53, Zfp263 [PAZAR, DoRothEA confidence D]; Hes1, Nr5a2, Zzz3 [ReMap, DoRothEA confidence D]

Target: Il20rb
Identifier: B8K1X9